FMN biosynthesis in Fasciola hepatica

Class: Cofactor biosynthesis. Proteins placed by automatic annotation (unreviewed entries).

Other members. Genes: D915_008359 (A0A4E0R0X5)
